Oxidative phosphorylation in Tumebacillus permanentifrigoris

Class: Energy metabolism. Proteins placed by automatic annotation (unreviewed entries).

Member: cytochrome-c oxidase (EC 7.1.1.9). Genes: C7459_108157 (A0A316D938)
  4 Fe(II)-[cytochrome c] + O2 + 8 H(+)(in) = 4 Fe(III)-[cytochrome c] + 2 H2O + 4 H(+)(out) [RHEA:11436]
